Organism: Carpinus fangiana
Source: MapMan bin assignment (PLAZA 5.0)

Genes assigned to this bin (1):
- Cfa016104

MapMan bin: Cell cycle organisation > DNA replication > elongation > DNA polymerase delta complex > component POLD4
Identifier: 13.2.3.2.4
Parent bin: Cell cycle organisation > DNA replication > elongation > DNA polymerase delta complex
